Ascorbate and aldarate metabolism - Stenotrophomonas indicatrix
KEGG pathway sinc00053
Organism: Stenotrophomonas indicatrix (Prokaryotes > Bacteria > other Gammaproteobacteria > Stenotrophomonas)
Genes are placed on KEGG's reference pathway by orthology. The organism may not use every step.
Class: Metabolism > Carbohydrate metabolism

[UDP-GlcA/GalA biosynthesis, UDP-Glc => UDP-GlcA => UDP-GalA (module M00999, complete in this genome)]
(1) UDP-glucose => UDP-glucuronate. UDP-glucose + H2O + 2 NAD+ <=> UDP-glucuronate + 2 NADH + 2 H+ (R00286, EC 1.1.1.22). Catalysed by UDPglucose 6-dehydrogenase: tuaD (DAIF1_27180).
(2) UDP-glucuronate <=> UDP-D-galacturonate (R01385, EC 5.1.3.6). Catalysed by UDP-glucuronate 4-epimerase: DAIF1_41060.

[Further reactions]
  L-Galactose => L-Galactono-1,4-lactone. L-Galactose + NAD+ <=> L-Galactono-1,4-lactone + NADH + H+ (R07675, EC 1.1.1.122). Catalysed by D-threo-aldose 1-dehydrogenase: pld1 (DAIF1_23170).

[Modules complete in this genome]
  UDP-GlcA/GalA biosynthesis, UDP-Glc => UDP-GlcA => UDP-GalA (M00999)
